Pathway: Selenocompound metabolism - Methylomagnum ishizawai
KEGG pathway misz00450
Organism: Methylomagnum ishizawai (Prokaryotes > Bacteria > other Gammaproteobacteria > Methylomagnum)
Genes are placed on KEGG's reference pathway by orthology. The organism may not use every step.
Class: Metabolism > Metabolism of other amino acids

Reactions:
L-Selenocysteine => L-Alanine + Hydrogen selenide. L-Selenocysteine + Reduced acceptor <=> Hydrogen selenide + L-Alanine + Acceptor (R03599, EC 4.4.1.16). Catalysed by cysteine desulfurase / selenocysteine lyase: MishRS11D_15900, MishRS11D_20070.
Selenate => Adenylyl selenate. ATP + Selenate <=> Diphosphate + Adenylyl selenate (R04929, EC 2.7.7.4). Catalysed by sulfate adenylyltransferase subunit 1: cysNC (MishRS11D_33740); sulfate adenylyltransferase subunit 2: cysD (MishRS11D_33750).
L-Selenocystathionine => Selenohomocysteine. L-Selenocystathionine + H2O <=> Selenohomocysteine + Ammonia + Pyruvate (R04941, EC 4.4.1.13). Catalysed by cysteine-S-conjugate beta-lyase: MishRS11D_23600.
Selenohomocysteine => L-Selenomethionine. Selenohomocysteine + 5-Methyltetrahydropteroyltri-L-glutamate <=> L-Selenomethionine + Tetrahydropteroyltri-L-glutamate (R09365, EC 2.1.1.13, 2.1.1.14). Catalysed by 5-methyltetrahydrofolate--homocysteine methyltransferase: metH (MishRS11D_23360); 5-methyltetrahydropteroyltriglutamate--homocysteine methyltransferase: metE (MishRS11D_10440).
L-Selenomethionine => Selenomethionyl-tRNA(Met). ATP + L-Selenomethionine + tRNA(Met) <=> AMP + Diphosphate + Selenomethionyl-tRNA(Met) (R04773, EC 6.1.1.10). Catalysed by methionyl-tRNA synthetase: metG (MishRS11D_16710).
Selenite => Hydrogen selenide. Hydrogen selenide + 3 NADP+ + 3 H2O <=> Selenite + 3 NADPH + 5 H+ (R03596, EC 1.8.1.9). Catalysed by thioredoxin reductase (NADPH): trxB (MishRS11D_21420).
Methylselenic acid => Methaneselenol. 2 NADPH + 2 H+ + Methylselenic acid <=> 2 NADP+ + 2 H2O + Methaneselenol (R09372, EC 1.8.1.9). Catalysed by thioredoxin reductase (NADPH): trxB.
